Organism: Venturia nashicola. Proteins placed by automatic annotation (unreviewed entries).

Sub-pathway: L-serine from 3-phospho-D-glycerate
Step 1 of 3: phosphoglycerate dehydrogenase (EC 1.1.1.95). Genes: E6O75_ATG05796 (A0A4Z1P913), E6O75_ATG06775 (A0A4Z1PAK0)
  (2R)-3-phosphoglycerate + NAD(+) = 3-phosphooxypyruvate + NADH + H(+) [RHEA:12641]
Step 2 of 3: phosphoserine transaminase (EC 2.6.1.52). Genes: E6O75_ATG00668 (A0A4Z1PEH2)
  O-phospho-L-serine + 2-oxoglutarate = 3-phosphooxypyruvate + L-glutamate [RHEA:14329]
  4-(phosphooxy)-L-threonine + 2-oxoglutarate = (R)-3-hydroxy-2-oxo-4-phosphooxybutanoate + L-glutamate [RHEA:16573]

Not placed at a step:
Other members. Genes: E6O75_ATG00395 (A0A4Z1PTM6)

Pathway: L-serine biosynthesis (amino-acid biosynthesis) in Venturia nashicola.
